# Homologous recombination - Alterisphingorhabdus coralli
KEGG pathway acoa03440
Organism: Alterisphingorhabdus coralli (Prokaryotes > Bacteria > Alphaproteobacteria > Alterisphingorhabdus)
Projected from a reference pathway through KEGG orthologs, so not all of it need apply to this organism.
Only part of this genome's gene assignments is listed here.
Class: Genetic Information Processing > Replication and repair

Genes
pnp (RB602_07185): polyribonucleotide nucleotidyltransferase [K00962; EC 2.7.7.8]
ruvC (RB602_03350): crossover junction endodeoxyribonuclease RuvC [K01159; EC 3.1.21.10]
dnaG (RB602_09535): DNA primase [K02316; EC 2.7.7.101]
polA (RB602_05815): DNA polymerase I [K02335; EC 2.7.7.7]
dnaE (RB602_08785): DNA polymerase III subunit alpha [K02337; EC 2.7.7.7]
dnaN (RB602_11105): DNA polymerase III subunit beta [K02338; EC 2.7.7.7]
RB602_14680: DNA polymerase III subunit delta [K02340; EC 2.7.7.7]
RB602_14035: exonuclease domain-containing protein [K02342; EC 2.7.7.7]
ruvB (RB602_03330): holliday junction DNA helicase RuvB [K03551; EC 5.6.2.4]
recA (RB602_11480): recombination protein RecA [K03553]
recO (RB602_08230): DNA repair protein RecO (recombination protein O) [K03584]
recF (RB602_04915): DNA replication and repair protein RecF [K03629]
recN (RB602_07205): DNA repair protein RecN (Recombination protein N) [K03631]
recQ (RB602_00095): ATP-dependent DNA helicase RecQ [K03654; EC 5.6.2.4]
recG (RB602_09600): ATP-dependent DNA helicase RecG [K03655; EC 5.6.2.4]
recJ (RB602_11955): single-stranded-DNA-specific exonuclease [K07462; EC 3.1.-.-]
addA (RB602_09655): ATP-dependent helicase/nuclease subunit A [K16898; EC 5.6.2.4, 3.1.-.-]
addB (RB602_09660): ATP-dependent helicase/nuclease subunit B [K16899; EC 5.6.2.4, 3.1.-.-]
